Organism: Secale cereale
Source: MapMan bin assignment (PLAZA 5.0)

Acyl CoA oxidase (6):
GWHGASIY001444 GWHGASIY001458 GWHGASIY020480 GWHGASIY021412 GWHGASIY021418 GWHGASIY039883

Multifunctional enzyme (8):
GWHGASIY001280 GWHGASIY001552 GWHGASIY013034 GWHGASIY013392 GWHGASIY014103 GWHGASIY031151 GWHGASIY031219 GWHGASIY040489

3-ketoacyl-CoA thiolase (3):
GWHGASIY034092, GWHGASIY002029, GWHGASIY034097

MapMan bin: Lipid metabolism > lipid degradation > fatty acid degradation > core beta-oxidation
Identifier: 5.7.3.2
Parent bin: Lipid metabolism > lipid degradation > fatty acid degradation
Child terms with annotated genes: Lipid metabolism > lipid degradation > fatty acid degradation > core beta-oxidation > acyl CoA oxidase (ACX) (6); Lipid metabolism > lipid degradation > fatty acid degradation > core beta-oxidation > multifunctional enzyme (MFP) (8); Lipid metabolism > lipid degradation > fatty acid degradation > core beta-oxidation > 3-ketoacyl-CoA thiolase (KAT) (3)
